Siroheme biosynthesis in Shewanella hanedai

Class: Porphyrin-containing compound metabolism. Proteins placed by automatic annotation (unreviewed entries).

Sub-pathway: sirohydrochlorin from precorrin-2
Step 1 of 1: precorrin-2 dehydrogenase (EC 1.3.1.76). Genes: FN961_20650 (A0A553JJ14)
  precorrin-2 + NAD(+) = sirohydrochlorin + NADH + 2 H(+) [RHEA:15613]

Not placed at a step:
Other members. Genes: cobA (FN961_12315, A0A553JNV7), cobA (FN961_01560, A0A553JV64)
